Organism: Asparagus officinalis
Source: MapMan bin assignment (PLAZA 5.0)

Component TAF5 (1):
evm.TU.AsparagusV1_05.3372.V1.1

Component TAF6 (1):
evm.TU.AsparagusV1_01.257.V1.1

Component TAF10 (1):
evm.TU.AsparagusV1_05.3146.V1.1

Component TAF12 (2):
evm.TU.AsparagusV1_02.834.V1.1, evm.TU.AsparagusV1_05.292.V1.1

MapMan bin: RNA biosynthesis > RNA polymerase II-dependent transcription > transcription co-activation > TAF module shared with SAGA/TFIId complexes
Identifier: 15.3.4.1
Parent bin: RNA biosynthesis > RNA polymerase II-dependent transcription > transcription co-activation
Child terms with annotated genes: RNA biosynthesis > RNA polymerase II-dependent transcription > transcription co-activation > TAF module shared with SAGA/TFIId complexes > component TAF5 (1); RNA biosynthesis > RNA polymerase II-dependent transcription > transcription co-activation > TAF module shared with SAGA/TFIId complexes > component TAF6 (1); RNA biosynthesis > RNA polymerase II-dependent transcription > transcription co-activation > TAF module shared with SAGA/TFIId complexes > component TAF10 (1); RNA biosynthesis > RNA polymerase II-dependent transcription > transcription co-activation > TAF module shared with SAGA/TFIId complexes > component TAF12 (2)
